Organism: Pseudooceanicola lipolyticus. Proteins placed by automatic annotation (unreviewed entries).

Sub-pathway: glycolate from 2-phosphoglycolate
Step 1 of 1: phosphoglycolate phosphatase (EC 3.1.3.18). Genes: gph (CVM52_18670, A0A2M8IX86)
  2-phosphoglycolate + H2O = glycolate + phosphate [RHEA:14369]

Pathway: glycolate biosynthesis (organic acid metabolism) in Pseudooceanicola lipolyticus.
